NAD(+) biosynthesis in Legionella nautarum

Class: Cofactor biosynthesis. Proteins placed by automatic annotation (unreviewed entries).

Sub-pathway: iminoaspartate from L-aspartate (oxidase route)
Step 1 of 1: L-aspartate oxidase (EC 1.4.3.16). Genes: nadB (Lnau_0918, A0A0W0WUB2)
  L-aspartate + O2 = iminosuccinate + H2O2 [RHEA:25876]

Sub-pathway: nicotinate D-ribonucleotide from nicotinate
Step 1 of 1: nicotinate phosphoribosyltransferase (EC 6.3.4.21). Genes: Lnau_2300 (A0A0W0WMJ5)
  5-phospho-alpha-D-ribose 1-diphosphate + nicotinate + ATP + H2O = nicotinate beta-D-ribonucleotide + ADP + phosphate + diphosphate [RHEA:36163]

Sub-pathway: deamido-NAD(+) from nicotinate D-ribonucleotide
Step 1 of 1: nicotinate-nucleotide adenylyltransferase (EC 2.7.7.18). Genes: nadD (Lnau_1354, A0A0W0WVM6)
  nicotinate beta-D-ribonucleotide + ATP + H(+) = deamido-NAD(+) + diphosphate [RHEA:22860]

Sub-pathway: NAD(+) from deamido-NAD(+) (L-Gln route)
Step 1 of 1: NAD(+) synthase (glutamine-hydrolyzing) (EC 6.3.5.1). Genes: nadE (Lnau_0863, A0A0W0WU78)
  deamido-NAD(+) + L-glutamine + ATP + H2O = L-glutamate + AMP + diphosphate + NAD(+) + H(+) [RHEA:24384]

Not placed at a step:
Other members. Genes: nadA (Lnau_0917, A0A0W0WUD9), nadC (Lnau_0926, A0A0W0WUW7)
